Fatty acid biosynthesis in Yersinia enterocolitica

Class: Lipid metabolism. Proteins placed by automatic annotation (unreviewed entries).

Other members. Genes: irp1 (O54511)
